AMP biosynthesis via salvage pathway in Ruania alba

Class: Purine metabolism. Proteins placed by automatic annotation (unreviewed entries).

Sub-pathway: AMP from ADP
Step 1 of 1: adenylate kinase (EC 2.7.4.3). Genes: adk (SAMN04488554_0285, A0A1H5C7B9)
  AMP + ATP = 2 ADP [RHEA:12973]

Sub-pathway: AMP from adenine
Step 1 of 1: adenine phosphoribosyltransferase (EC 2.4.2.7). Genes: apt (SAMN04488554_1413, A0A1H5FQ52)
  AMP + diphosphate = 5-phospho-alpha-D-ribose 1-diphosphate + adenine [RHEA:16609]
